Purine synthesis in Pseudoflavonifractor capillosus ERR1022447
Subsystem of AGORA2 Pseudoflavonifractor capillosus ERR1022447, a genome-scale metabolic model of Pseudoflavonifractor capillosus ERR1022447, version 2.01. It holds 11 reactions and 10 genes.
Reactions are grouped by the subsystem they have in other AGORA2 strains.

reaction | equation | compartment | EC | gene rule | PMID
adenylsuccinate lyase | N6-(1,2-Dicarboxyethyl)-AMP <-> AMP + Fumarate | cytoplasm | 4.3.2.2 | ERR1022447.contigs.RAST.CDS.2809 | -
adenylosuccinate lyase | (S)-2-[5-Amino-1-(5-phospho-D-ribosyl)imidazole-4-carboxamido]succinate <-> 5-Amino-1-(5-Phospho-D-ribosyl)imidazole-4-carboxamide + Fumarate | cytoplasm | 4.3.2.2 | ERR1022447.contigs.RAST.CDS.2809 | -
Phosphoribosylaminoimidazolecarboxamide Formyltransferase | 10-Formyltetrahydrofolate + 5-Amino-1-(5-Phospho-D-ribosyl)imidazole-4-carboxamide <-> 5-Formamido-1-(5-phospho-D-ribosyl)imidazole-4-carboxamide + 5,6,7,8-Tetrahydrofolate | cytoplasm | 2.1.2.3 | ERR1022447.contigs.RAST.CDS.2658 and ERR1022447.contigs.RAST.CDS.2658 | -
IMP Cyclohydrolase | H2O + IMP <-> 5-Formamido-1-(5-phospho-D-ribosyl)imidazole-4-carboxamide | cytoplasm | 2.1.2.3, 3.5.4.10 | ERR1022447.contigs.RAST.CDS.2658 and ERR1022447.contigs.RAST.CDS.2658 | -
Glutamine Phosphoribosyldiphosphate Amidotransferase | L-glutamine + H2O + 5-Phospho-alpha-D-ribose 1-diphosphate -> L-glutamate + Diphosphate + 5-Phospho-beta-D-ribosylamine | cytoplasm | 2.4.2.14 | ERR1022447.contigs.RAST.CDS.4019 or ERR1022447.contigs.RAST.CDS.2662 | -
phosphoribosylglycinamide synthetase | ATP + Glycine + 5-Phospho-beta-D-ribosylamine -> ADP + N1-(5-Phospho-D-ribosyl)glycinamide + H+ + phosphate | cytoplasm | 6.3.4.13 | ERR1022447.contigs.RAST.CDS.2657 | -
phosphoribosylglycinamide formyltransferase, irreversible | 10-Formyltetrahydrofolate + N1-(5-Phospho-D-ribosyl)glycinamide -> N2-Formyl-N1-(5-phospho-D-ribosyl)glycinamide + H+ + 5,6,7,8-Tetrahydrofolate | cytoplasm | 2.1.2.2 | ERR1022447.contigs.RAST.CDS.2660 | -
Phosphoribosylformylglycinamidine Synthase | ATP + N2-Formyl-N1-(5-phospho-D-ribosyl)glycinamide + L-glutamine + H2O -> ADP + 2-(Formamido)-N1-(5-phospho-D-ribosyl)acetamidine + L-glutamate + H+ + phosphate | cytoplasm | 6.3.5.3 | ERR1022447.contigs.RAST.CDS.3235 and unknown gene and ERR1022447.contigs.RAST.CDS.3235 | -
phosphoribosylaminoimidazole synthase | ATP + 2-(Formamido)-N1-(5-phospho-D-ribosyl)acetamidine -> ADP + 5-amino-1-(5-phospho-D-ribosyl)imidazole + 2 H+ + phosphate | cytoplasm | 6.3.3.1 | ERR1022447.contigs.RAST.CDS.2661 | -
Phosphoribosylaminoimidazole carboxylase | 5-amino-1-(5-phospho-D-ribosyl)imidazole + ATP + Bicarbonate -> 5-amino-1-(5-phospho-D-ribosyl)imidazole-4-carboxylate + ADP + H+ + phosphate | cytoplasm | 4.1.1.21 | unknown gene and ERR1022447.contigs.RAST.CDS.2664 | -
phosphoribosylaminoimidazolesuccinocarboxamide synthase | 5-amino-1-(5-phospho-D-ribosyl)imidazole-4-carboxylate + L-aspartate + ATP -> (S)-2-[5-Amino-1-(5-phospho-D-ribosyl)imidazole-4-carboxamido]succinate + ADP + H+ + phosphate | cytoplasm | 6.3.2.6 | ERR1022447.contigs.RAST.CDS.2663 | -